Organism: Haloplasma contractile SSD-17B. Proteins placed by automatic annotation (unreviewed entries).

Sub-pathway: UDP-alpha-D-glucuronate from UDP-alpha-D-glucose
Step 1 of 1: UDP-glucose 6-dehydrogenase (EC 1.1.1.22). Genes: HLPCO_002885 (U2FIK7)
  UDP-alpha-D-glucose + 2 NAD(+) + H2O = UDP-alpha-D-glucuronate + 2 NADH + 3 H(+) [RHEA:23596]

Pathway: UDP-alpha-D-glucuronate biosynthesis (nucleotide-sugar biosynthesis) in Haloplasma contractile SSD-17B.
